D-glycero-D-manno-heptose 7-phosphate biosynthesis in Niabella drilacis

Class: Carbohydrate biosynthesis. Proteins placed by automatic annotation (unreviewed entries).

Sub-pathway: D-glycero-alpha-D-manno-heptose 7-phosphate and D-glycero-beta-D-manno-heptose 7-phosphate from sedoheptulose 7-phosphate
Step 1 of 1: D-sedoheptulose-7-phosphate isomerase (EC 5.3.1.28). Genes: gmhA (SAMN04487894_102278, A0A1G6LAP6)
  2 D-sedoheptulose 7-phosphate = D-glycero-alpha-D-manno-heptose 7-phosphate + D-glycero-beta-D-manno-heptose 7-phosphate [RHEA:27489]
